F751_2473 targets
Auxenochlorella protothecoides, PlantRegMap

Product: Lin-54-like protein
Method: promoter scan with the factor's binding motif, no further support

Genes with the motif in their promoter (301):
F751_2947, F751_1047, F751_2076, F751_0134, F751_3407, F751_1752, F751_2275, F751_1817, F751_2702, F751_2928, F751_1538, F751_0130, F751_5722, F751_2038, F751_5944, F751_0131, F751_4008, F751_5549, F751_6204, F751_4130, F751_0541, F751_1886, F751_0700, F751_0166, F751_1518,
F751_4397, F751_1035, F751_2832, F751_1815, F751_4654, F751_6831, F751_4933, F751_1696, F751_0905, F751_0677, F751_5872, F751_3955, F751_1819, F751_5943, F751_0938, F751_1885, F751_3733, F751_3363, F751_1480, F751_1130, F751_1479, F751_0615, F751_0470, F751_2382, F751_3532,
F751_4081, F751_1403, F751_0393, F751_4412, F751_4204, F751_0137, F751_4624, F751_5660, F751_5357, F751_4129, F751_6335, F751_3255, F751_0116, F751_2037, F751_0138, F751_0548, F751_2561, F751_1048, F751_0384, F751_4596, F751_5480, F751_2370, F751_0990, F751_1246, F751_0207,
F751_6886, F751_6832, F751_6273, F751_5325, F751_0496, F751_5094, F751_0801, F751_0981, F751_2623, F751_2732, F751_5873, F751_1469, F751_6566, F751_1556, F751_1365, F751_2689, F751_4646, F751_6379, F751_1413, F751_3688, F751_2239, F751_1753, F751_3521, F751_5746, F751_1605,
F751_0127, F751_5367, F751_2238, F751_0069, F751_6274, F751_4282, F751_6612, F751_5465, F751_0656, F751_4669, F751_6130, F751_2917, F751_6004, F751_2276, F751_4678, F751_0128, F751_3177, F751_0115, F751_3183, F751_4045, F751_0356, F751_6193, F751_4281, F751_1520, F751_2438,
F751_5934, F751_2226, F751_0140, F751_1816, F751_5789, F751_3382, F751_4677, F751_3649, F751_1966, F751_4592, F751_2033, F751_5752, F751_1151, F751_2884, F751_5065, F751_6785, F751_2032, F751_0944, F751_3715, F751_3610, F751_1457, F751_2603, F751_6799, F751_1034, F751_3193,
F751_0419, F751_6231, F751_2501, F751_1458, F751_6870, F751_4798, F751_1509, F751_1366, F751_6651, F751_0132, F751_6660, F751_1322, F751_1965, F751_3846, F751_3963, F751_0391, F751_4203, F751_1750, F751_2831, F751_1610, F751_6932, F751_1253, F751_5611, F751_0141, F751_4067,
F751_1400, F751_6935, F751_4502, F751_6993, F751_3372, F751_6291, F751_4500, F751_4658, F751_0357, F751_6205, F751_2036, F751_2785, F751_4634, F751_5157, F751_3461, F751_1250, F751_6318, F751_1517, F751_1404, F751_1764, F751_6294, F751_6530, F751_6661, F751_5028, F751_6887,
F751_5356, F751_2158, F751_2674, F751_1519, F751_6242, F751_0136, F751_5932, F751_6192, F751_3730, F751_5349, F751_2930, F751_5747, F751_1456, F751_0383, F751_2834, F751_3423, F751_4623, F751_1282, F751_0143, F751_0967, F751_0772, F751_1068, F751_0144, F751_6613, F751_2885,
F751_6148, F751_2903, F751_0133, F751_2059, F751_1970, F751_4983, F751_3062, F751_6934, F751_0193, F751_0142, F751_3520, F751_1044, F751_3300, F751_3734, F751_2343, F751_3267, F751_4187, F751_1676, F751_6971, F751_0124, F751_3968, F751_5343, F751_3260, F751_1302, F751_2254,
F751_2048, F751_0540, F751_6319, F751_2166, F751_4131, F751_6436, F751_3969, F751_3426, F751_6710, F751_0729, F751_3075, F751_1619, F751_1866, F751_4668, F751_6026, F751_3502, F751_0784, F751_2803, F751_5369, F751_5011, F751_2039, F751_5612, F751_6434, F751_5811, F751_2383,
F751_2296, F751_0068, F751_4044, F751_0031, F751_0342, F751_2352, F751_4657, F751_2351, F751_4655, F751_1372, Uncharacterized, F751_6480, F751_5229, F751_3716, F751_1059, F751_1118, F751_5457, F751_1765, F751_6371, F751_3634, F751_3226, F751_1936, F751_1066, F751_0704, F751_0435,
F751_1930
